Pathway: RNA degradation - Geothrix oryzae
KEGG pathway gex03018
Organism: Geothrix oryzae (Prokaryotes > Bacteria > Acidobacteriota > Geothrix)
The steps and any description are KEGG's general ones. This genome's genes are matched to them by orthology.
Only part of this genome's gene assignments is listed here.
Class: Genetic Information Processing > Folding, sorting and degradation

The correct processing, quality control and turnover of cellular RNA molecules are critical to many aspects in the expression of genetic information. In eukaryotes, two major pathways of mRNA decay exist and both pathways are initiated by poly(A) shortening of the mRNA. In the 5' to 3' pathway, this is followed by decapping which then permits the 5' to 3' exonucleolytic degradation of transcripts. In the 3' to 5' pathway, the exosome, a large multisubunit complex, plays a key role. The exosome exists in archaeal cells, too. In bacteria, endoribonuclease E, a key enzyme involved in RNA decay and processing, organizes a protein complex called degradosome. RNase E or R interacts with the phosphate-dependent exoribonuclease polynucleotide phosphorylase, DEAD-box helicases, and additional factors in the RNA-degrading complex.

## Genes
- pfkA (GETHOR_03750): ATP-dependent 6-phosphofructokinase 1 [K00850; EC 2.7.1.11]
- ppk (GETHOR_26440): polyphosphate kinase [K00937; EC 2.7.4.1]
- pnp (GETHOR_25460): polyribonucleotide nucleotidyltransferase [K00962; EC 2.7.7.8]
- eno (GETHOR_00790): enolase [K01689; EC 4.2.1.11]
- rho (GETHOR_18710): transcription termination factor Rho [K03628]
- GETHOR_07080: hypothetical protein [K03654; EC 5.6.2.4]
- dnaK_1 (GETHOR_21790): chaperone protein DnaK [K04043]
- dnaK_2 (GETHOR_28820): chaperone protein DnaK [K04043]
- groL (GETHOR_09750): 60 kDa chaperonin [K04077; EC 5.6.1.7]
- GETHOR_18750: hypothetical protein [K05592; EC 5.6.2.7]
- rne (GETHOR_15360): ribonuclease E [K08300; EC 3.1.26.12]
- rhlE (GETHOR_21900): ATP-dependent RNA helicase RhlE [K11927; EC 5.6.2.7]
- rnr (GETHOR_09550): ribonuclease R [K12573; EC 3.1.13.1]
- rnj (GETHOR_10040): ribonuclease J [K12574; EC 3.1.-.-]
- rny (GETHOR_27840): ribonuclease Y [K18682; EC 3.1.-.-]
